Pectin degradation in Arthrobacter cheniae

Class: Glycan metabolism. Proteins placed by automatic annotation (unreviewed entries).

Sub-pathway: 2-dehydro-3-deoxy-D-gluconate from pectin
Step 4 of 5: 5-dehydro-4-deoxy-D-glucuronate isomerase (EC 5.3.1.17). Genes: kduI (D6T63_17360, A0A3A5LZG0)
  5-dehydro-4-deoxy-D-glucuronate = 3-deoxy-D-glycero-2,5-hexodiulosonate [RHEA:23896]
